# Pyrimidine metabolism - Alicyclobacillus sp. SO9
KEGG pathway alic00240
Organism: Alicyclobacillus sp. SO9 (Prokaryotes > Bacteria > Bacilli > Alicyclobacillus)
Genes are placed on KEGG's reference pathway by orthology. The organism may not use every step.
Only part of this genome's gene assignments is listed here.
Class: Metabolism > Nucleotide metabolism

## Reactions
L-Glutamine => Carbamoyl phosphate. 2 ATP + L-Glutamine + HCO3- + H2O <=> 2 ADP + Orthophosphate + L-Glutamate + Carbamoyl phosphate (R00575, EC 6.3.5.5). Catalysed by carbamoyl-phosphate synthase large subunit: carB (GI364_10235); carbamoyl-phosphate synthase small subunit: carA (GI364_10230).
Carbamoyl phosphate => N-Carbamoyl-L-aspartate. Carbamoyl phosphate + L-Aspartate <=> Orthophosphate + N-Carbamoyl-L-aspartate (R01397, EC 2.1.3.2). Catalysed by aspartate carbamoyltransferase catalytic subunit: pyrB (GI364_10220).
N-Carbamoyl-L-aspartate <=> (S)-Dihydroorotate. (S)-Dihydroorotate + H2O <=> N-Carbamoyl-L-aspartate (R01993, EC 3.5.2.3). Catalysed by dihydroorotase: GI364_10225.
(S)-Dihydroorotate <=> Orotate. (S)-Dihydroorotate + Quinone <=> Orotate + Hydroquinone (R01868, EC 1.3.5.2). Catalysed by dihydroorotate dehydrogenase: pyrD (GI364_07595).
Orotidine 5'-phosphate => UMP. Orotidine 5'-phosphate <=> UMP + CO2 (R00965, EC 4.1.1.23). Catalysed by orotidine-5'-phosphate decarboxylase: pyrF (GI364_10240).
dUDP <=> dUTP. ATP + dUDP <=> ADP + dUTP (R02331, EC 2.7.4.6). Catalysed by nucleoside-diphosphate kinase: ndk (GI364_12415).
dUTP => dUMP. dUTP + H2O <=> dUMP + Diphosphate (R02100, EC 3.6.1.23). Catalysed by dUTP diphosphatase: dut (GI364_10995).
dTDP <=> dTTP. ATP + dTDP <=> ADP + dTTP (R02093, EC 2.7.4.6). Catalysed by nucleoside-diphosphate kinase: ndk.
UDP <=> UTP. ATP + UDP <=> ADP + UTP (R00156, EC 2.7.4.6). Catalysed by nucleoside-diphosphate kinase: ndk.
CTP <=> CDP. ATP + CDP <=> ADP + CTP (R00570, EC 2.7.4.6). Catalysed by nucleoside-diphosphate kinase: ndk.
Uracil => UMP. UMP + Diphosphate <=> Uracil + 5-Phospho-alpha-D-ribose 1-diphosphate (R00966, EC 2.4.2.9). Catalysed by uracil phosphoribosyltransferase: upp (GI364_23550); pyrimidine operon attenuation protein / uracil phosphoribosyltransferase: pyrR (GI364_10215).
UMP => Uridine. UMP + H2O <=> Uridine + Orthophosphate (R00963, EC 3.1.3.5). Catalysed by 5'-nucleotidase: GI364_15100; 5'/3'-nucleotidase: surE (GI364_12140).
dUMP => Deoxyuridine. dUMP + H2O <=> Deoxyuridine + Orthophosphate (R02102, EC 3.1.3.5). Catalysed by 5'-nucleotidase: GI364_15100; 5'/3'-nucleotidase: surE.
dTMP => Thymidine. dTMP + H2O <=> Thymidine + Orthophosphate (R01569, EC 3.1.3.5). Catalysed by 5'-nucleotidase: GI364_15100; 5'/3'-nucleotidase: surE.
CMP => Cytidine. CMP + H2O <=> Cytidine + Orthophosphate (R00511, EC 3.1.3.5). Catalysed by 5'-nucleotidase: GI364_15100; 5'/3'-nucleotidase: surE.
dCDP <=> dCTP. ATP + dCDP <=> ADP + dCTP (R02326, EC 2.7.4.6). Catalysed by nucleoside-diphosphate kinase: ndk.
dCMP => Deoxycytidine. dCMP + H2O <=> Deoxycytidine + Orthophosphate (R01664, EC 3.1.3.5). Catalysed by 5'-nucleotidase: GI364_15100; 5'/3'-nucleotidase: surE.
2'-Deoxy-5-hydroxymethylcytidine-5'-diphosphate => 2'-Deoxy-5-hydroxymethylcytidine-5'-triphosphate. 2'-Deoxy-5-hydroxymethylcytidine-5'-diphosphate + ATP <=> 2'-Deoxy-5-hydroxymethylcytidine-5'-triphosphate + ADP (R00139, EC 2.7.4.6). Catalysed by nucleoside-diphosphate kinase: ndk.
Deoxycytidine => Deoxyuridine. Deoxycytidine + H2O <=> Deoxyuridine + Ammonia (R02485, EC 3.5.4.5). Catalysed by cytidine deaminase: cdd (GI364_05735).
dCTP => dUTP. dCTP + H2O <=> dUTP + Ammonia (R02325, EC 3.5.4.13). Catalysed by dCTP deaminase: dcd (GI364_02650).
Cytidine => Uridine. Cytidine + H2O <=> Uridine + Ammonia (R01878, EC 3.5.4.5). Catalysed by cytidine deaminase: cdd.
3'-UMP => Uridine. 3'-UMP + H2O <=> Uridine + Orthophosphate (R01877, EC 3.1.3.6). Catalysed by 5'/3'-nucleotidase: surE.
3'-CMP => Cytidine. 3'-CMP + H2O <=> Cytidine + Orthophosphate (R02370, EC 3.1.3.6). Catalysed by 5'/3'-nucleotidase: surE.
